Tyrosine, Tryptophan, and Phenylalanine Metabolism in Wolbachia endosymbiont of Drosophila simulans wNo
Subsystem of EMBL GEMs Wolbachia endosymbiont of Drosophila simulans wNo, a genome-scale metabolic model of Wolbachia endosymbiont of Drosophila simulans wNo. It holds 3 reactions and 1 gene.
The model file names no subsystems; reactions are grouped by the subsystem or pathway that their identifiers have in BiGG, VMH, KEGG or MetaCyc, so a group may be only a fragment of its pathway.

- 2-Oxoglutarate + L-Phenylalanine <=> L-Glutamate + Phenylpyruvate in the cytosol. Phenylalanine transaminase (EC 2.6.1.9), encoded by WP_015588079.1.
- 2-Oxoglutarate + L-Tyrosine <=> 3-(4-Hydroxyphenyl)pyruvate + L-Glutamate in the cytosol. Tyrosine transaminase (EC 2.6.1.1, 2.6.1.5, 2.6.1.57), encoded by WP_015588079.1.
- Coenzyme A + Phenylpyruvate + Ferredoxin (oxidized form 4:2) <=> CO2 + H+ + Phenylacetyl-CoA + Ferredoxin (reduced form 4:2) in the cytosol. Indolepyruvate ferredoxin oxidoreductase (phenylpyvurate), no gene assigned.